Lelliottia_amnigena_S37_bc37_testmultiplegenomes (TheMEMOLab/SalmonMicrobialGenomeAtlas_SMGA): Ubiquinone and other terpenoid-quinone biosynthesis
Organism: Lelliottia amnigena
22 reactions and 28 genes.

reaction | equation | compartment | EC | gene rule | PMID
oxidoreductase | 2-Octaprenyl-3-methyl-6-methoxy-1,4-benzoquinone + Nicotinamide adenine dinucleotide phosphate - reduced + O2 → Water + Nicotinamide adenine dinucleotide phosphate + 2-Octaprenyl-3-methyl-5-hydroxy-6-methoxy-1,4-benzoquinone | cytosol | - | Lelliottia_amnigena_S37_bc37__testmultiplegenomes.RAST.CDS.6201 | -
3-demethylubiquinone-9 3-o-methyltransferase | S-Adenosyl-L-methionine + 2-Octaprenyl-3-methyl-5-hydroxy-6-methoxy-1,4-benzoquinone ⇌ S-Adenosyl-L-homocysteine + Ubiquinone-8 | cytosol | - | Lelliottia_amnigena_S37_bc37__testmultiplegenomes.RAST.CDS.5010 or Lelliottia_amnigena_S37_bc37__testmultiplegenomes.RAST.CDS.5010 | -
Chorismate pyruvate lyase | chorismate → 4-hydroxybenzoate + Pyruvate | cytosol | 4.1.3.40 | Lelliottia_amnigena_S37_bc37__testmultiplegenomes.RAST.CDS.1324 or Lelliottia_amnigena_S37_bc37__testmultiplegenomes.RAST.CDS.1323 | -
Hydroxybenzoate octaprenyltransferase | 4-hydroxybenzoate + all-trans-Octaprenyl diphosphate → 3-Octaprenyl-4-hydroxybenzoate + Diphosphate | cytosol | 2.5.1.39 | Lelliottia_amnigena_S37_bc37__testmultiplegenomes.RAST.CDS.1322 | -
Octaprenyl-hydroxybenzoate decarboxylase | 3-Octaprenyl-4-hydroxybenzoate + proton → 2-Octaprenylphenol + Carbon dioxide | cytosol | 4.1.1.98 | Lelliottia_amnigena_S37_bc37__testmultiplegenomes.RAST.CDS.2005 or Lelliottia_amnigena_S37_bc37__testmultiplegenomes.RAST.CDS.2002 or Lelliottia_amnigena_S37_bc37__testmultiplegenomes.RAST.CDS.2004 or Lelliottia_amnigena_S37_bc37__testmultiplegenomes.RAST.CDS.2003 | -
R04987 | 2-Octaprenylphenol + proton + Nicotinamide adenine dinucleotide phosphate - reduced + O2 → 2-Octaprenyl-6-hydroxyphenol + Water + Nicotinamide adenine dinucleotide phosphate | cytosol | - | Lelliottia_amnigena_S37_bc37__testmultiplegenomes.RAST.CDS.5844 | -
2-octaprenyl-6-hydroxyphenol methylase | 2-Octaprenyl-6-hydroxyphenol + S-Adenosyl-L-methionine → 2-Octaprenyl-6-methoxyphenol + S-Adenosyl-L-homocysteine + proton | cytosol | 2.1.1.222 | Lelliottia_amnigena_S37_bc37__testmultiplegenomes.RAST.CDS.5010 or Lelliottia_amnigena_S37_bc37__testmultiplegenomes.RAST.CDS.5010 | -
2-octaprenyl-6-methoxyphenol hydroxylase (anaerobic) | 2-Octaprenyl-6-methoxyphenol + 2 ATP + 3 Water + Nicotinamide adenine dinucleotide → 2-Octaprenyl-6-methoxy-1,4-benzoquinol + 2 ADP + 3 proton + Nicotinamide adenine dinucleotide - reduced + 2 hydrogenphosphate | cytosol | - | - | -
2-Octaprenyl-6-methoxy-benzoquinol methylase | 2-Octaprenyl-6-methoxy-1,4-benzoquinol + S-Adenosyl-L-methionine → 2-Octaprenyl-3-methyl-6-methoxy- 1,4-benzoquinol + S-Adenosyl-L-homocysteine + proton | cytosol | 2.1.1.201 | Lelliottia_amnigena_S37_bc37__testmultiplegenomes.RAST.CDS.1990 or Lelliottia_amnigena_S37_bc37__testmultiplegenomes.RAST.CDS.1991 | -
2-Octaprenyl-3-methyl-6-methoxy-1,4-benzoquinol hydroxylase (anaerobic) | 2-Octaprenyl-3-methyl-6-methoxy- 1,4-benzoquinol + 2 ATP + 3 Water + Nicotinamide adenine dinucleotide → 2-Octaprenyl-3-methyl-5-hydroxy-6-methoxy-1,4-benzoquinol + 2 ADP + 3 proton + Nicotinamide adenine dinucleotide - reduced + 2 hydrogenphosphate | cytosol | - | - | -
3-Dimethylubiquinonol 3-methyltransferase | 2-Octaprenyl-3-methyl-5-hydroxy-6-methoxy-1,4-benzoquinol + S-Adenosyl-L-methionine → S-Adenosyl-L-homocysteine + proton + Ubiquinol-8 | cytosol | 2.1.1.64 | Lelliottia_amnigena_S37_bc37__testmultiplegenomes.RAST.CDS.5010 | -
rxn03396 | 2-Octaprenyl-6-methoxyphenol + Nicotinamide adenine dinucleotide phosphate - reduced + O2 → 2-Octaprenyl-6-methoxy-1,4-benzoquinone + Water + proton + Nicotinamide adenine dinucleotide phosphate | cytosol | - | Lelliottia_amnigena_S37_bc37__testmultiplegenomes.RAST.CDS.5845 | -
2-Octaprenylphenol hydroxylase (anaerobic) | 2-Octaprenylphenol + 2 ATP + 3 Water + Nicotinamide adenine dinucleotide → 2-Octaprenyl-6-hydroxyphenol + 2 ADP + 3 proton + Nicotinamide adenine dinucleotide - reduced + 2 hydrogenphosphate | cytosol | - | - | -
isochorismate synthase | chorismate ⇌ Isochorismate | cytosol | 5.4.4.2 | Lelliottia_amnigena_S37_bc37__testmultiplegenomes.RAST.CDS.47 or (Lelliottia_amnigena_S37_bc37__testmultiplegenomes.RAST.CDS.5031 or Lelliottia_amnigena_S37_bc37__testmultiplegenomes.RAST.CDS.5029 or Lelliottia_amnigena_S37_bc37__testmultiplegenomes.RAST.CDS.5030 or Lelliottia_amnigena_S37_bc37__testmultiplegenomes.RAST.CDS.47) or (Lelliottia_amnigena_S37_bc37__testmultiplegenomes.RAST.CDS.5031 or Lelliottia_amnigena_S37_bc37__testmultiplegenomes.RAST.CDS.5029 or Lelliottia_amnigena_S37_bc37__testmultiplegenomes.RAST.CDS.5030) or Lelliottia_amnigena_S37_bc37__testmultiplegenomes.RAST.CDS.47 | -
2-succinyl-5-enolpyruvyl-6-hydroxy-3-cyclohexene-1-carboxylic-acid synthase | 2-Oxoglutarate + proton + Isochorismate → 2-Succinyl-5-enolpyruvyl-6-hydroxy-3-cyclohexene-1-carboxylate + Carbon dioxide | cytosol | - | Lelliottia_amnigena_S37_bc37__testmultiplegenomes.RAST.CDS.5028 | -
2-succinyl-6-hydroxy-2,4-cyclohexadiene-1-carboxylate synthase | 2-Succinyl-5-enolpyruvyl-6-hydroxy-3-cyclohexene-1-carboxylate → 2-Succinyl-6-hydroxy-2,4-cyclohexadiene-1-carboxylate + Pyruvate | cytosol | 4.2.99.20 | Lelliottia_amnigena_S37_bc37__testmultiplegenomes.RAST.CDS.5027 | -
O-succinylbenzoate-CoA synthase | 2-Succinyl-6-hydroxy-2,4-cyclohexadiene-1-carboxylate → Water + o-Succinylbenzoate | cytosol | 4.2.1.113 | Lelliottia_amnigena_S37_bc37__testmultiplegenomes.RAST.CDS.5025 | -
o-succinylbenzoate-CoA ligase | ATP + Coenzyme A + o-Succinylbenzoate → AMP + Diphosphate + O-Succinylbenzoyl-CoA | cytosol | 6.2.1.26 | Lelliottia_amnigena_S37_bc37__testmultiplegenomes.RAST.CDS.5024 or Lelliottia_amnigena_S37_bc37__testmultiplegenomes.RAST.CDS.5021 or Lelliottia_amnigena_S37_bc37__testmultiplegenomes.RAST.CDS.5023 or Lelliottia_amnigena_S37_bc37__testmultiplegenomes.RAST.CDS.5022 | -
1,4-dihydroxy-2-naphthoyl-CoA synthase | proton + O-Succinylbenzoyl-CoA → 1,4-Dihydroxy-2-naphthoyl-CoA + Water | cytosol | - | Lelliottia_amnigena_S37_bc37__testmultiplegenomes.RAST.CDS.5026 | -
naphthoate synthase | O-Succinylbenzoyl-CoA → Coenzyme A + 1,4-Dihydroxy-2-naphthoate | cytosol | 4.1.3.36 | Lelliottia_amnigena_S37_bc37__testmultiplegenomes.RAST.CDS.5026 | -
1,4-dihydroxy-2-naphthoate octaprenyltransferase | 1,4-Dihydroxy-2-naphthoate + proton + all-trans-Octaprenyl diphosphate → 2-Demethylmenaquinol 8 + Carbon dioxide + Diphosphate | cytosol | 2.5.1.74 | Lelliottia_amnigena_S37_bc37__testmultiplegenomes.RAST.CDS.1849 or Lelliottia_amnigena_S37_bc37__testmultiplegenomes.RAST.CDS.1848 or Lelliottia_amnigena_S37_bc37__testmultiplegenomes.RAST.CDS.1850 | -
S-adenosylmethione:2-demthylmenaquinole methyltransferase (menaquinone 8) | 2-Demethylmenaquinol 8 + S-Adenosyl-L-methionine → S-Adenosyl-L-homocysteine + proton + Menaquinol 8 | cytosol | 2.1.1.163 | Lelliottia_amnigena_S37_bc37__testmultiplegenomes.RAST.CDS.1991 or Lelliottia_amnigena_S37_bc37__testmultiplegenomes.RAST.CDS.1990 | -

Genes: Lelliottia_amnigena_S37_bc37__testmultiplegenomes.RAST.CDS.6201, Lelliottia_amnigena_S37_bc37__testmultiplegenomes.RAST.CDS.1991, Lelliottia_amnigena_S37_bc37__testmultiplegenomes.RAST.CDS.1990, Lelliottia_amnigena_S37_bc37__testmultiplegenomes.RAST.CDS.1324, Lelliottia_amnigena_S37_bc37__testmultiplegenomes.RAST.CDS.1323, Lelliottia_amnigena_S37_bc37__testmultiplegenomes.RAST.CDS.1849, Lelliottia_amnigena_S37_bc37__testmultiplegenomes.RAST.CDS.1848, Lelliottia_amnigena_S37_bc37__testmultiplegenomes.RAST.CDS.1850, Lelliottia_amnigena_S37_bc37__testmultiplegenomes.RAST.CDS.5026, Lelliottia_amnigena_S37_bc37__testmultiplegenomes.RAST.CDS.5010, Lelliottia_amnigena_S37_bc37__testmultiplegenomes.RAST.CDS.1322, Lelliottia_amnigena_S37_bc37__testmultiplegenomes.RAST.CDS.47, Lelliottia_amnigena_S37_bc37__testmultiplegenomes.RAST.CDS.5031, Lelliottia_amnigena_S37_bc37__testmultiplegenomes.RAST.CDS.5029, Lelliottia_amnigena_S37_bc37__testmultiplegenomes.RAST.CDS.5030, Lelliottia_amnigena_S37_bc37__testmultiplegenomes.RAST.CDS.5844, Lelliottia_amnigena_S37_bc37__testmultiplegenomes.RAST.CDS.2005, Lelliottia_amnigena_S37_bc37__testmultiplegenomes.RAST.CDS.2002, Lelliottia_amnigena_S37_bc37__testmultiplegenomes.RAST.CDS.2004, Lelliottia_amnigena_S37_bc37__testmultiplegenomes.RAST.CDS.2003, Lelliottia_amnigena_S37_bc37__testmultiplegenomes.RAST.CDS.5845, Lelliottia_amnigena_S37_bc37__testmultiplegenomes.RAST.CDS.5028, Lelliottia_amnigena_S37_bc37__testmultiplegenomes.RAST.CDS.5027, Lelliottia_amnigena_S37_bc37__testmultiplegenomes.RAST.CDS.5024, Lelliottia_amnigena_S37_bc37__testmultiplegenomes.RAST.CDS.5021, Lelliottia_amnigena_S37_bc37__testmultiplegenomes.RAST.CDS.5023, Lelliottia_amnigena_S37_bc37__testmultiplegenomes.RAST.CDS.5022, Lelliottia_amnigena_S37_bc37__testmultiplegenomes.RAST.CDS.5025